Cell cycle organisation > organellar DNA replication > genome stability maintenance > regulatory factor (MSH1)
Elaeis guineensis, MapMan bin assignment (PLAZA 5.0)

Identifier: 13.5.8.5
Parent bin: Cell cycle organisation > organellar DNA replication > genome stability maintenance

Genes assigned to this bin (1):
- p5.00_sc00140_p0009
